Pathway: Polyketide sugar unit biosynthesis - Wielerella bovis
KEGG pathway wbo00523
Organism: Wielerella bovis (Prokaryotes > Bacteria > Betaproteobacteria > Wielerella)
The steps and any description are KEGG's general ones. This genome's genes are matched to them by orthology.
Class: Metabolism > Metabolism of terpenoids and polyketides

dTDP-L-Rha biosynthesis, Glc-1P => dTDP-L-Rha (module M00793, complete in this genome):
1. D-Glucose 1-phosphate => dTDP-glucose. dTTP + D-Glucose 1-phosphate <=> Diphosphate + dTDP-glucose (R02328, EC 2.7.7.24). Catalysed by glucose-1-phosphate thymidylyltransferase: rfbA (MIS45_02080).
2. dTDP-glucose => dTDP-4-oxo-6-deoxy-D-glucose. dTDP-glucose <=> dTDP-4-oxo-6-deoxy-D-glucose + H2O (R06513, EC 4.2.1.46). Catalysed by dTDP-glucose 4,6-dehydratase: rfbB (MIS45_03470).
3. dTDP-4-oxo-6-deoxy-D-glucose <=> dTDP-4-dehydro-beta-L-rhamnose (R06514, EC 5.1.3.13). Catalysed by dTDP-4-dehydrorhamnose 3,5-epimerase: rfbC (MIS45_03630).
4. dTDP-4-dehydro-beta-L-rhamnose => dTDP-L-rhamnose. dTDP-L-rhamnose + NADP+ <=> dTDP-4-dehydro-beta-L-rhamnose + NADPH + H+ (R02777, EC 1.1.1.133). Catalysed by dTDP-4-dehydrorhamnose reductase: rfbD (MIS45_03640).

Modules complete in this genome:
dTDP-L-Rha biosynthesis, Glc-1P => dTDP-L-Rha (M00793)
